Multi-process regulation > phosphatidylinositol and inositol phosphate system > degradation > 5-phosphatase activities > type-IV inositol-polyphosphate 5-phosphatase
Phyllostachys edulis, MapMan bin assignment (PLAZA 5.0)

Identifier: 27.5.2.4.3
Parent bin: Multi-process regulation > phosphatidylinositol and inositol phosphate system > degradation > 5-phosphatase activities

Genes assigned to this bin (1):
- PH02Gene24386
